Organism: Canis familiaris

Inferred computationally, by protein orthology, from the curated human pathway; names of forms and residue numbers follow that pathway's proteins.

Steps (the source gives no order):

Step 1: SeMet is converted to AdoSeMet by MAT
Inputs: H2O + ATP + SeMet
Outputs: AdoSeMet + PPi + Pi
Location: cytosol
Catalyst: MAT1A multimers, selenomethionine adenosyltransferase activity
Where:
  SeMet = L-selenomethionine zwitterion
  AdoSeMet = L-adenosylselenomethionine zwitterion
  MAT1A multimers = any of MAT1A:K+:2Mg2+ tetramer, MAT1A:K+:2Mg2+ dimer
  MAT1A:K+:2Mg2+ tetramer = complex of 4 MAT1A:K+:2Mg2+
  MAT1A:K+:2Mg2+ = complex of K+, MAT1A, 2 Mg2+
  MAT1A:K+:2Mg2+ dimer = complex of 2 MAT1A:K+:2Mg2+
PMID: 2339986

Step 2: Sec is reduced to H2Se by PXLP-K259-SCLY dimer
Inputs: AH2 + Sec
Outputs: A + H+ + L-Ala + HSe(-)
Location: cytosol
Catalyst: PXLP-K259-SCLY dimer, selenocysteine lyase activity (EC 4.4.1.16)
Where:
  AH2 = hydrogen donor
  Sec = L-selenocysteine zwitterion
  A = hydrogen acceptor
  L-Ala = L-alanine zwitterion
  HSe(-) = selanide
  PXLP-K259-SCLY dimer = complex of 2 PXLP-K259-SCLY
  PXLP-K259-SCLY: with N6-pyridoxal phosphate-L-lysine at 259
PMID: 1483038, 20164179
Leads on, in another pathway, to: SEPHS2 phosphorylates H2Se to form SELP

Members (2): MAT1A, SCLY

Name of the pathway: Metabolism of ingested SeMet, Sec, MeSec into H2Se
Reactome R-CFA-2408508; GO: selenium compound metabolic process (GO:0001887)

Parent pathway: Selenoamino acid metabolism

PMID: 20383543, 6456763